Organism: Gillisella taibaishanensis. Proteins placed by automatic annotation (unreviewed entries).

Sub-pathway: pyridoxine 5'-phosphate from D-erythrose 4-phosphate
Step 4 of 5: 4-hydroxythreonine-4-phosphate dehydrogenase (EC 1.1.1.262). Genes: pdxA (BJF91_04035, A0A1Q8ZZI6)
  4-(phosphooxy)-L-threonine + NAD(+) = 3-amino-2-oxopropyl phosphate + CO2 + NADH [RHEA:32275]
Step 5 of 5: pyridoxine 5'-phosphate synthase (EC 2.6.99.2). Genes: pdxJ (BJF91_18500, A0A1Q9A5J0)
  3-amino-2-oxopropyl phosphate + 1-deoxy-D-xylulose 5-phosphate = pyridoxine 5'-phosphate + phosphate + 2 H2O + H(+) [RHEA:15265]

Pathway: pyridoxine 5'-phosphate biosynthesis (cofactor biosynthesis) in Gillisella taibaishanensis.
